Organism: Leptobrachium leishanense. Proteins placed by automatic annotation (unreviewed entries).

Member: Delta(14)-sterol reductase (EC 1.3.1.70). Genes: TM7SF2 (A0A8C5R447)
  4,4-dimethyl-5alpha-cholesta-8,24-dien-3beta-ol + NADP(+) = 4,4-dimethyl-5alpha-cholesta-8,14,24-trien-3beta-ol + NADPH + H(+) [RHEA:18561]
Member: Delta(14)-sterol reductase (EC 1.3.1.70). Genes: LBR (A0A8C5WCK4)
  4,4-dimethyl-5alpha-cholesta-8,24-dien-3beta-ol + NADP(+) = 4,4-dimethyl-5alpha-cholesta-8,14,24-trien-3beta-ol + NADPH + H(+) [RHEA:18561]
  5alpha-cholest-8,14-dien-3beta-ol + NADPH + H(+) = 5alpha-cholest-8-en-3beta-ol + NADP(+) [RHEA:46456]
  4,4-dimethyl-8,14-cholestadien-3beta-ol + NADPH + H(+) = 4,4-dimethyl-5alpha-cholest-8-en-3beta-ol + NADP(+) [RHEA:46812]
Member: Delta(14)-sterol reductase (EC 1.3.1.70). Genes: TM7SF2 (A0A8C5R3Z8)
  4,4-dimethyl-5alpha-cholesta-8,24-dien-3beta-ol + NADP(+) = 4,4-dimethyl-5alpha-cholesta-8,14,24-trien-3beta-ol + NADPH + H(+) [RHEA:18561]
  4,4-dimethyl-8,14-cholestadien-3beta-ol + NADPH + H(+) = 4,4-dimethyl-5alpha-cholest-8-en-3beta-ol + NADP(+) [RHEA:46812]
  5alpha-cholest-8,14-dien-3beta-ol + NADPH + H(+) = 5alpha-cholest-8-en-3beta-ol + NADP(+) [RHEA:46456]
Member: diphosphomevalonate decarboxylase (EC 4.1.1.33). Genes: MVD (A0A8C5PN52)
  (R)-5-diphosphomevalonate + ATP = isopentenyl diphosphate + ADP + CO2 + phosphate [RHEA:23732]
Member: 7-dehydrocholesterol reductase (EC 1.3.1.21). Genes: DHCR7 (A0A8C5PRF6)
  cholesterol + NADP(+) = 7-dehydrocholesterol + NADPH + H(+) [RHEA:23984]
  7-dehydrodesmosterol + NADPH + H(+) = desmosterol + NADP(+) [RHEA:46740]

Pathway: cholesterol biosynthesis (steroid biosynthesis) in Leptobrachium leishanense.
